Organism: Triticum dicoccoides
Source: MapMan bin assignment (PLAZA 5.0)

Genes assigned to this bin (14):
TRIDC4AG038450, TRIDC7BG039410, TRIDC1BG050660, LOC119314552, TRIDC3AG035610, TRIDC7AG048010, TRIDC4AG038800, LOC119308764, TRIDC3BG055590, TRIDC1AG044770, TRIDC3BG039990, TRIDC2BG081480, LOC119301227, TRIDC3AG049360

MapMan bin: Protein homeostasis > ubiquitin-proteasome system > ubiquitin-fold protein conjugation > MUB conjugation > conjugation E2 protein
Identifier: 19.2.2.5.2
Parent bin: Protein homeostasis > ubiquitin-proteasome system > ubiquitin-fold protein conjugation > MUB conjugation
